Glycerophospholipid metabolism in Bradyrhizobium commune

Class: Membrane lipid metabolism. Proteins placed by automatic annotation (unreviewed entries).

Member: glycerol-3-phosphate dehydrogenase [NAD(P)(+)] (EC 1.1.1.94); glycerol-3-phosphate dehydrogenase (NAD(+)) (EC 1.1.1.8). Genes: gpsA (IC761_01320, A0A7S9D686)
  sn-glycerol 3-phosphate + NAD(+) = dihydroxyacetone phosphate + NADH + H(+) [RHEA:11092]
  sn-glycerol 3-phosphate + NADP(+) = dihydroxyacetone phosphate + NADPH + H(+) [RHEA:11096]
